Organism: Sphingomonas taxi ATCC 55669, genome GCF_000764535.1 (Alphaproteobacteria); 7 of 10 orthologous groups of one pathway present.

- ThrA, Homoserine dehydrogenase (COG0460; EC 1.1.1.3): MC45_RS08395 (WP_038661770.1, 431 aa)
  (1) L-homoserine + NAD(+) = L-aspartate 4-semialdehyde + NADH + H(+). (2) L-homoserine + NADP(+) = L-aspartate 4-semialdehyde + NADPH + H(+)
- MetC, Cystathionine gamma-synthase (COG0626; EC 2.5.1.48): MC45_RS08435 (WP_038661793.1, 400 aa), MC45_RS10015 (WP_038662526.1, 401 aa), MC45_RS15055 (WP_038667588.1, 441 aa)
  O-succinyl-L-homoserine + L-cysteine = L,L-cystathionine + succinate + H(+)
- MET2, Homoserine O-acetyltransferase (COG2021; EC 2.3.1.31): MC45_RS07265 (WP_218916704.1, 169 aa), MC45_RS14295 (WP_038664516.1, 371 aa)
  L-homoserine + acetyl-CoA = O-acetyl-L-homoserine + CoA
- MET17, O-acetylhomoserine sulfhydrylase (COG2873; EC 2.5.1.49): MC45_RS02570 (WP_038666286.1, 432 aa)
  O-acetyl-L-homoserine + methanethiol = L-methionine + acetate + H(+)
- MetH1, Methionine synthase I (cobalamin-dependent), methyltransferase domain (COG0646; EC 2.1.1.13): MC45_RS11460 (WP_038663207.1, 348 aa)
  (6S)-5-methyl-5,6,7,8-tetrahydrofolate + L-homocysteine = (6S)-5,6,7,8-tetrahydrofolate + L-methionine
- MetH2, Methionine synthase I, cobalamin-binding domain (COG1410; EC 2.1.1.13): MC45_RS11450 (WP_038663194.1, 890 aa)
  (6S)-5-methyl-5,6,7,8-tetrahydrofolate + L-homocysteine = (6S)-5,6,7,8-tetrahydrofolate + L-methionine
- MetK, S-adenosylmethionine synthetase (COG0192; EC 2.5.1.6): MC45_RS09495 (WP_038662288.1, 405 aa)
  L-methionine + ATP + H2O = S-adenosyl-L-methionine + phosphate + diphosphate
Not found in this genome: MetA (COG1897), MetE (COG0620), MetK2 (COG1812)

Pathway or system: Methionine biosynthesis.
